Caffeine metabolism - Fragilariopsis cylindrus
KEGG pathway fcy00232
Organism: Fragilariopsis cylindrus (Eukaryotes > Protists > Stramenopiles > Diatoms)
Derived from the reference map by orthology, which does not show that the pathway is active here.
Class: Metabolism > Biosynthesis of other secondary metabolites

## Reactions
1-Methylxanthine => 1-Methyluric acid. 1-Methylxanthine + H2O + Oxygen <=> 1-Methyluric acid + Hydrogen peroxide (R07942, EC 1.17.3.2). Catalysed by xanthine dehydrogenase/oxidase: XDH (FRACYDRAFT_209625).
1,7-Dimethylxanthine => 1,7-Dimethyluric acid. 1,7-Dimethylxanthine + Oxygen + H2O <=> 1,7-Dimethyluric acid + Hydrogen peroxide (R07977, EC 1.17.3.2). Catalysed by xanthine dehydrogenase/oxidase: XDH.
Theobromine => 3,7-Dimethyluric acid. Theobromine + H2O + Oxygen <=> 3,7-Dimethyluric acid + Hydrogen peroxide (R07978, EC 1.17.3.2). Catalysed by xanthine dehydrogenase/oxidase: XDH.
7-Methylxanthine => 7-Methyluric acid. 7-Methylxanthine + Oxygen + H2O <=> 7-Methyluric acid + Hydrogen peroxide (R07979, EC 1.17.3.2). Catalysed by xanthine dehydrogenase/oxidase: XDH.

## Compounds on the reference map, across all species
Glyoxylate; Xanthine; Xanthosine; Theophylline; Theobromine; Caffeine; 1,7-Dimethylxanthine; 7-Methylxanthosine; 7-Methylxanthine; 7-Methyluric acid; 1,7-Dimethyluric acid; 3-Methylxanthine; 1-Methylxanthine; 1-Methyluric acid; 3,7-Dimethyluric acid; 1,3,7-Trimethyluric acid; 3,6,8-Trimethylallantoin; N-Methylurea; N,N'-Dimethylurea; 5-Acetylamino-6-formylamino-3-methyluracil; 5-Acetylamino-6-amino-3-methyluracil; 1,3,7-Trimethyl-5-hydroxyisourate

## Related pathways
Purine metabolism; Glyoxylate and dicarboxylate metabolism
